Lipoic Acid Metabolism (SMP0381503)

Organism: Parabacteroides johnsonii DSM 18315
Category: Metabolite Pathway / Metabolic
Propagated by homology from SMP0000793

Summary
Lipoic acid metabolism starts with caprylic acid being introduced into the cytoplasm, however, no transporter has been identified yet. i) Once caprylic acid is in the cytoplasm, it can react with a holo-acp through an ATP-driven 2-acylglycerophosphoethanolamine acyltransferase/acyl-ACP synthetase resulting in pyrophosphate, AMP, and octanoyl-[acp]. The latter compound can also be obtained from palmitate biosynthesis. ii) Octanoyl-acp then interacts with a lipoyl-carrier protein L-lysine through an octanoyltransferase resulting in a hydrogen ion, a holo-acyl-acp, and an N6-(octanoyl)lysine. iii) N6-(octanoyl)lysine reacts with an S-adenosylmethionine, a sulfurated[sulfur carrier], and a reduced ferredoxin through a lipoate-protein ligase A, resulting in a 5-deoxyadenosine, an L-methionine, an unsulfurated [sulfur carrier], oxidized ferredoxin, and protein N6-(octanoyl)lysine. Caprylic acid can also interact with ATP and a lipoyl-carrier protein-L-lysine through a lipoate-protein ligase A resulting in an AMP, pyrophosphate, hydrogen ion, and protein N6-(octanoyl)lysine. The latter compound reacts with an S-adenosylmethionine, a sulfurated[sulfur carrier] and a reduced ferredoxin through a lipoate-protein ligase A, resulting in a 5-deoxyadenosine, an L-methionine, an unsulfurated [sulfur carrier], oxidized ferredoxin, and a protein N6-(octanoyl)lysine. R-Lipoic acid can be absorbed from the environment, as seen in studies by Morris TW. In this pathway, the lipoyl-protein ligase LplA utilizes pre-existing lipoate that has been imported from outside the cell, and thus catalyzes a salvage pathway. Lipoic acid interacts with ATP and hydrogen ion through a lipoyl-protein ligase A, resulting in a pyrophosphate and a lipoyl-AMP (lipoyl-adenylate). This compound then interacts with a lipoyl-carrier protein-L-lysine through a lipoate-protein ligase A resulting in an AMP, a hydrogen ion, and a protein N6-(lipoyl) lysine. It has been suggested that the conversion of octanoylated-domains into lipoylated ones described in this pathway may be a type of a repair pathway, activated only if the other lipoate biosynthetic pathways are malfunctioning.

Proteins
Octanoyltransferase

Genes in the diagram
PRABACTJOHN_02193, PRABACTJOHN_00864, lipB

Compounds and other labels in the diagram
(R)-lipoic acid; 5'-Deoxyadenosine; a [lipoyl-carrier protein]-L-lysine; Adenosine monophosphate; Adenosine triphosphate; a holo-[acyl-carrier protein]; an unsulfurated [sulfur carrier]; a sulfurated [sulfur carrier]; Caprylic acid; Hydrogen Ion; L-Methionine; lipoate; Lipoyl-AMP; Magnesium; Octanoyl-[acyl-carrier protein]; Oxidized ferredoxin; Protein; Protein N6-(lipoyl)lysine; Protein N6-(octanoyl)lysine; Pyrophosphate; Reduced ferredoxin; S-Adenosylmethionine